BCAT2
Organism: Homo sapiens
Modification: phosphorylation
Evidence: text mining, prediction, high-throughput screens or automatic expansion of pathway diagrams; not curated as such by hand; the effect may be indirect
Protein name: Branched-chain-amino-acid aminotransferase, mitochondrial

Proteins and sites reported downstream:
1. EEF2: Thr57 [REACH; PMID 32755574]